Pathway: Nicotinate and nicotinamide metabolism - Fervidobacterium ngatamarikiense
KEGG pathway fng00760
Organism: Fervidobacterium ngatamarikiense (Prokaryotes > Bacteria > Thermotogota > Fervidobacterium)
The steps and any description are KEGG's general ones. This genome's genes are matched to them by orthology.
Only part of this genome's gene assignments is listed here.
Class: Metabolism > Metabolism of cofactors and vitamins

Reactions
Quinolinate => Nicotinate D-ribonucleotide. Nicotinate D-ribonucleotide + Diphosphate + CO2 <=> Quinolinate + 5-Phospho-alpha-D-ribose 1-diphosphate (R03348, EC 2.4.2.19). Catalysed by nicotinate-nucleotide pyrophosphorylase (carboxylating): JM64_05920.
Nicotinate D-ribonucleotide => Nicotinate D-ribonucleoside. Nicotinate D-ribonucleotide + H2O <=> Nicotinate D-ribonucleoside + Orthophosphate (R03346, EC 3.1.3.5). Catalysed by 5'/3'-nucleotidase: JM64_09250.
Nicotinate D-ribonucleoside <=> Nicotinate. Nicotinate D-ribonucleoside + Orthophosphate <=> Nicotinate + alpha-D-Ribose 1-phosphate + H+ (R02295, EC 2.4.2.1). Catalysed by purine-nucleoside phosphorylase: JM64_01415.
Nicotinamide D-ribonucleotide => Nicotinamide-beta-riboside. Nicotinamide D-ribonucleotide + H2O <=> Nicotinamide-beta-riboside + Orthophosphate (R02323, EC 3.1.3.5). Catalysed by 5'/3'-nucleotidase: JM64_09250.
Nicotinamide-beta-riboside <=> Nicotinamide. Nicotinamide-beta-riboside + Orthophosphate <=> Nicotinamide + alpha-D-Ribose 1-phosphate (R02294, EC 2.4.2.1). Catalysed by purine-nucleoside phosphorylase: JM64_01415.
